Propanoyl-CoA Degradation (SMP0479541, PW501544)

Organism: Haemophilus haemolyticus M19501
Category: Metabolite Pathway / Metabolic
Propagated by homology from SMP0002069

Summary:
The degradation of propanoyl-CoA starts with propanoyl-CoA undergoing a decarboxylase reaction by reacting with hydrogen carbonate and ATP resulting in the release of a phosphate, an ADP, a hydrogen ion and an S-methylmalonyl-CoA. This compound in turn reacts through an epimerase reaction resulting in the release of a R-methylmalonyl-CoA. This compound in turn can undergo a reversible reaction through a methylmalonyl-CoA mutase resulting in the release of a succinyl-CoA. This compound can be converted back to R-methylmalonyl-CoA through a methylmalonyl-CoA mutase. Methylmalonyl-CoA can then be converted into propanoyl-CoA through a methylmalonyl CoA decarboxylase . This compound in turn reacts with a succinate through a propionyl-CoA succinate CoA transferase resulting in the release of a propanoate and a succinyl-CoA.

Proteins:
Vitamin B12-binding protein

Genes in the diagram:
GG9_1677, menB, GG9_1135

Compounds and other labels in the diagram:
Adenosine diphosphate; Adenosine triphosphate; Adenosylcobalamin; Carbon dioxide; Cobalamin; Hydrogen carbonate; Hydrogen Ion; Phosphate; Propionic acid; Propionyl-CoA; R-Methylmalonyl-CoA; S-Methylmalonyl-CoA; Succinic acid; Succinyl-CoA